Peptidoglycan biosynthesis - Hoeflea alexandrii
KEGG pathway hoax00550
Organism: Hoeflea alexandrii (Prokaryotes > Bacteria > Alphaproteobacteria > Hoeflea)
Derived from the reference map by orthology, which does not show that the pathway is active here.
Only part of this genome's gene assignments is listed here.
Class: Metabolism > Glycan biosynthesis and metabolism

## Reactions
UDP-N-acetyl-alpha-D-glucosamine => UDP-N-acetyl-3-(1-carboxyvinyl)-D-glucosamine. Phosphoenolpyruvate + UDP-N-acetyl-alpha-D-glucosamine <=> UDP-N-acetyl-3-(1-carboxyvinyl)-D-glucosamine + Orthophosphate (R00660, EC 2.5.1.7). Catalysed by UDP-N-acetylglucosamine 1-carboxyvinyltransferase: murA (ABWH89_00220).
UDP-N-acetyl-3-(1-carboxyvinyl)-D-glucosamine => UDP-N-acetylmuramate. UDP-N-acetylmuramate + NAD+ <=> UDP-N-acetyl-3-(1-carboxyvinyl)-D-glucosamine + NADH + H+ (R03191, EC 1.3.1.98). Catalysed by UDP-N-acetylmuramate dehydrogenase: murB (ABWH89_09965).
UDP-N-acetylmuramoyl-L-alanine => UDP-N-acetylmuramoyl-L-alanyl-D-glutamate. ATP + UDP-N-acetylmuramoyl-L-alanine + D-Glutamate <=> ADP + Orthophosphate + UDP-N-acetylmuramoyl-L-alanyl-D-glutamate (R02783, EC 6.3.2.9). Catalysed by UDP-N-acetylmuramoylalanine--D-glutamate ligase: murD (ABWH89_09945).
UDPMurNAc(oyl-L-Ala-D-gamma-Glu-L-Lys-D-Ala-D-Ala) + di-trans,poly-cis-Undecaprenyl phosphate => MurAc(oyl-L-Ala-D-gamma-Glu-L-Lys-D-Ala-D-Ala)-diphospho-undecaprenol. UDPMurNAc(oyl-L-Ala-D-gamma-Glu-L-Lys-D-Ala-D-Ala) + di-trans,poly-cis-Undecaprenyl phosphate <=> UMP + MurAc(oyl-L-Ala-D-gamma-Glu-L-Lys-D-Ala-D-Ala)-diphospho-undecaprenol (R05629, EC 2.7.8.13). Catalysed by phospho-N-acetylmuramoyl-pentapeptide-transferase: mraY (ABWH89_09940).
MurAc(oyl-L-Ala-D-gamma-Glu-L-Lys-D-Ala-D-Ala)-diphospho-undecaprenol => Undecaprenyl-diphospho-N-acetylmuramoyl-(N-acetylglucosamine)-L-alanyl-gamma-D-glutamyl-L-lysyl-D-alanyl-D-alanine. MurAc(oyl-L-Ala-D-gamma-Glu-L-Lys-D-Ala-D-Ala)-diphospho-undecaprenol + UDP-N-acetyl-alpha-D-glucosamine <=> Undecaprenyl-diphospho-N-acetylmuramoyl-(N-acetylglucosamine)-L-alanyl-gamma-D-glutamyl-L-lysyl-D-alanyl-D-alanine + UDP (R05662, EC 2.4.1.227). Catalysed by UDP-N-acetylglucosamine--N-acetylmuramyl-(pentapeptide) pyrophosphoryl-undecaprenol N-acetylglucosamine transferase: murG (ABWH89_09955).
UDP-N-acetylmuramoyl-L-alanyl-D-glutamate => UDP-N-acetylmuramoyl-L-alanyl-gamma-D-glutamyl-meso-2,6-diaminopimelate. ATP + UDP-N-acetylmuramoyl-L-alanyl-D-glutamate + meso-2,6-Diaminoheptanedioate <=> ADP + Orthophosphate + UDP-N-acetylmuramoyl-L-alanyl-gamma-D-glutamyl-meso-2,6-diaminopimelate (R02788, EC 6.3.2.13). Catalysed by UDP-N-acetylmuramoyl-L-alanyl-D-glutamate--2,6-diaminopimelate ligase: ABWH89_09930.
UDP-N-acetylmuramoyl-L-alanyl-D-glutamyl-6-carboxy-L-lysyl-D-alanyl-D-alanine + di-trans,poly-cis-Undecaprenyl phosphate => Undecaprenyl-diphospho-N-acetylmuramoyl-L-alanyl-D-glutamyl-meso-2,6-diaminopimeloyl-D-alanyl-D-alanine. UDP-N-acetylmuramoyl-L-alanyl-D-glutamyl-6-carboxy-L-lysyl-D-alanyl-D-alanine + di-trans,poly-cis-Undecaprenyl phosphate <=> UMP + Undecaprenyl-diphospho-N-acetylmuramoyl-L-alanyl-D-glutamyl-meso-2,6-diaminopimeloyl-D-alanyl-D-alanine (R05630, EC 2.7.8.13). Catalysed by phospho-N-acetylmuramoyl-pentapeptide-transferase: mraY.
Undecaprenyl-diphospho-N-acetylmuramoyl-L-alanyl-D-glutamyl-meso-2,6-diaminopimeloyl-D-alanyl-D-alanine => Undecaprenyl-diphospho-N-acetylmuramoyl-(N-acetylglucosamine)-L-alanyl-D-glutamyl-meso-2,6-diaminopimeloyl-D-alanyl-D-alanine. Undecaprenyl-diphospho-N-acetylmuramoyl-L-alanyl-D-glutamyl-meso-2,6-diaminopimeloyl-D-alanyl-D-alanine + UDP-N-acetyl-alpha-D-glucosamine <=> Undecaprenyl-diphospho-N-acetylmuramoyl-(N-acetylglucosamine)-L-alanyl-D-glutamyl-meso-2,6-diaminopimeloyl-D-alanyl-D-alanine + UDP (R05032, EC 2.4.1.227). Catalysed by UDP-N-acetylglucosamine--N-acetylmuramyl-(pentapeptide) pyrophosphoryl-undecaprenol N-acetylglucosamine transferase: murG.
UDP-N-acetyl-3-(1-carboxyvinyl)-D-glucosamine => UDP-N-acetylmuramate. UDP-N-acetylmuramate + NADP+ <=> UDP-N-acetyl-3-(1-carboxyvinyl)-D-glucosamine + NADPH + H+ (R03192, EC 1.3.1.98). Catalysed by UDP-N-acetylmuramate dehydrogenase: murB.

## Other genes on the map
ftsW (ABWH89_09950): peptidoglycan glycosyltransferase [K03588; EC 2.4.99.28]
mtgA (ABWH89_04525): peptidoglycan glycosyltransferase [K03814; EC 2.4.99.28]
ABWH89_02920: transglycosylase domain-containing protein [K05366; EC 2.4.99.28, 3.4.16.4]
